Glycine biosynthesis in Candidatus Kinetoplastidibacterium crithidiae TCC036E

Class: Amino-acid biosynthesis. Proteins placed by automatic annotation (unreviewed entries).

Sub-pathway: glycine from L-serine
Step 1 of 1: glycine hydroxymethyltransferase (EC 2.1.2.1). Genes: glyA (CDEE_0031, M1L5G6)
  (6R)-5,10-methylene-5,6,7,8-tetrahydrofolate + glycine + H2O = (6S)-5,6,7,8-tetrahydrofolate + L-serine [RHEA:15481]
